A KEGG organism pathway
Organism: Sinorhizobium garamanticum (Prokaryotes > Bacteria > Alphaproteobacteria > Sinorhizobium)
Derived from the reference map by orthology, which does not show that the pathway is active here.

[Reactions]
Acetyl-CoA => Malonyl-CoA. ATP + Acetyl-CoA + HCO3- <=> ADP + Orthophosphate + Malonyl-CoA (R00742, EC 6.4.1.2). Catalysed by acetyl-CoA/propionyl-CoA/long-chain acyl-CoA carboxylase, biotin carboxylase, biotin carboxyl carrier protein: PZN02_005951.
Malonyl-CoA + Acyl-carrier protein => Malonyl-[acyl-carrier protein]. Malonyl-CoA + Acyl-carrier protein <=> CoA + Malonyl-[acyl-carrier protein] (R01626, EC 2.3.1.39). Catalysed by [acyl-carrier-protein] S-malonyltransferase: fabD (PZN02_003985).
Very-long-chain acyl-CoA => Very-long-chain alpha-carboxyacyl-CoA. ATP + Very-long-chain acyl-CoA + HCO3- <=> ADP + Orthophosphate + Very-long-chain alpha-carboxyacyl-CoA (R13256, EC 6.4.1.-). Catalysed by acetyl-CoA/propionyl-CoA/long-chain acyl-CoA carboxylase, biotin carboxylase, biotin carboxyl carrier protein: PZN02_005951.
Apo-[acyl-carrier protein] => Acyl-carrier protein. CoA + Apo-[acyl-carrier protein] <=> Adenosine 3',5'-bisphosphate + Acyl-carrier protein (R01625, EC 2.7.8.7). Catalysed by holo-[acyl-carrier protein] synthase: acpS (PZN02_000053).

[Other genes on the map]
PZN02_003983: acyl carrier protein [K02078]

Name of this pathway: Mycolic acid biosynthesis - Sinorhizobium garamanticum
KEGG pathway egi00074
Class: Metabolism > Lipid metabolism
